# Monobactam biosynthesis - Lactobacillus helsingborgensis
KEGG pathway lhs00261
Organism: Lactobacillus helsingborgensis (Prokaryotes > Bacteria > Bacilli > Lactobacillus)
Genes are placed on KEGG's reference pathway by orthology. The organism may not use every step.
Class: Metabolism > Biosynthesis of other secondary metabolites

Monobactams are beta-lactam antibiotics containing a monocyclic beta-lactam nucleus, which is structurally different from penicillin and cephalosporin core structures with another fused ring. This diagram shows biosynthesis of nocardicin A, a naturally occurring monobactam, via the pentapeptide formed by condensation of L-4-hydroxyphenylglycine (L-pHPG), L-arginine and L-serine. Other naturally occurring monobactams are also shown but the biosynthetic pathway is not yet fully characterized. Sulfazecin and other 3-aminomonobactamic acid derivatives are derived from serine or threonine, and tabtoxinine-beta-lactam is a phytotoxin. Aztreonam, a synthetic monobactam originally isolated as SQ 26,180 from Chromobacterium violaceum, is the first clinically used monobactam.

Reactions:
L-Aspartate => 4-Phospho-L-aspartate. ATP + L-Aspartate <=> ADP + 4-Phospho-L-aspartate (R00480, EC 2.7.2.4). Catalysed by aspartate kinase: DLD54_08405.
Pyruvate + L-Aspartate 4-semialdehyde => (2S,4S)-4-Hydroxy-2,3,4,5-tetrahydrodipicolinate. L-Aspartate 4-semialdehyde + Pyruvate <=> (2S,4S)-4-Hydroxy-2,3,4,5-tetrahydrodipicolinate + H2O (R10147, EC 4.3.3.7). Catalysed by 4-hydroxy-tetrahydrodipicolinate synthase: dapA (DLD54_00285), DLD54_08385.
(2S,4S)-4-Hydroxy-2,3,4,5-tetrahydrodipicolinate => 2,3,4,5-Tetrahydrodipicolinate. 2,3,4,5-Tetrahydrodipicolinate + NAD+ + H2O <=> (2S,4S)-4-Hydroxy-2,3,4,5-tetrahydrodipicolinate + NADH + H+ (R04198, EC 1.17.1.8). Catalysed by 4-hydroxy-tetrahydrodipicolinate reductase: DLD54_08380.
(2S,4S)-4-Hydroxy-2,3,4,5-tetrahydrodipicolinate => 2,3,4,5-Tetrahydrodipicolinate. 2,3,4,5-Tetrahydrodipicolinate + NADP+ + H2O <=> (2S,4S)-4-Hydroxy-2,3,4,5-tetrahydrodipicolinate + NADPH + H+ (R04199, EC 1.17.1.8). Catalysed by 4-hydroxy-tetrahydrodipicolinate reductase: DLD54_08380.

Other genes on the map:
DLD54_08370: aspartate-semialdehyde dehydrogenase [K00133; EC 1.2.1.11]
